Malonyl-CoA biosynthesis in Paracoccus thiocyanatus

Class: Lipid metabolism. Proteins placed by automatic annotation (unreviewed entries).

Sub-pathway: malonyl-CoA from acetyl-CoA
Step 1 of 1: biotin carboxylase (EC 6.3.4.14). Genes: accC (DIE28_08640, A0A3D8PD16)
  N(6)-biotinyl-L-lysyl-[protein] + hydrogencarbonate + ATP = N(6)-carboxybiotinyl-L-lysyl-[protein] + ADP + phosphate + H(+) [RHEA:13501]
Step 1 of 1: acetyl-CoA carboxytransferase (EC 2.1.3.15). Genes: accD (DIE28_14450, A0A3D8P8B4), accA (DIE28_13005, A0A3D8PBA5)
  N(6)-carboxybiotinyl-L-lysyl-[protein] + acetyl-CoA = N(6)-biotinyl-L-lysyl-[protein] + malonyl-CoA [RHEA:54728]
